2490855.3 (emmamglass/ProbioticsAndWomensHealth): Nitrogen metabolism
Organism: Lachnoanaerobaculum gingivalis
5 reactions and 10 genes.
The model file names no subsystems; reactions are grouped by the subsystem or pathway that their identifiers have in BiGG, VMH, KEGG or MetaCyc, so a group may be only a fragment of its pathway.
Identifiers like lua:D4A81_11630 are KEGG genes, often of other species, which seem to stand in for this genome's matching genes.

reaction | equation | compartment | EC | gene rule | PMID
rxn14250_c: ethylnitronate:oxygen 2-oxidoreductase (nitrite-forming) | Ethylnitronate + O2 + H+ + FMNH2 <-> Nitrite + H2O + FMN + Acetaldehyde | cytosol | 1.13.12.16 | lua:D4A81_11630 or amic:Ami3637_09295 | -
rxn05893_c: Ammonia:ferredoxin oxidoreductase | 2 H2O + NH3 + 6 Oxidizedferredoxin <-> 7 H+ + Nitrite + 6 Reducedferredoxin | cytosol | 1.7.7.1 | - | -
rxn06874_c: reduced ferredoxin:dinitrogen oxidoreductase (ATP-hydrolysing) | N2 + 16 H2O + 16 ATP + 8 Reducedferredoxin <-> H2 + 16 ADP + 16 Phosphate + 2 NH3 + 6 H+ + 8 Oxidizedferredoxin | cytosol | 1.18.6.1 | puf:UFO1_2844 or geo:Geob_2455 or mig:Metig_1207 | -
rxn01016_c: ATP:carbamate phosphotransferase | Carbamate + ATP <-> ADP + Carbamoylphosphate | cytosol | 2.7.2.2 | lua:D4A81_01445 or lua:D4A81_11215 or haxi:HAALTHF_04080n | -
rxn27936_c: Hydroxylamine Reductase (Nadh) | Hydroxylamine + NADH + 2 H+ -> H2O + NAD + NH3 | cytosol | 1.7.1.10, 1.7.99.1 | cle:Clole_1194 or lua:D4A81_03675 | -

Genes: lua:D4A81_11630, amic:Ami3637_09295, lua:D4A81_01445, lua:D4A81_11215, haxi:HAALTHF_04080n, cle:Clole_1194, lua:D4A81_03675, puf:UFO1_2844, geo:Geob_2455, mig:Metig_1207